Malonyl-CoA biosynthesis in Actinomycetospora succinea

Class: Lipid metabolism. Proteins placed by automatic annotation (unreviewed entries).

Other members. Genes: EV188_10136 (A0A4R6VM18)
